Coenzyme F0 biosynthesis in Haloferax profundi

Class: Cofactor biosynthesis. Proteins placed by automatic annotation (unreviewed entries).

Member: 7,8-didemethyl-8-hydroxy-5-deazariboflavin synthase (EC 4.3.1.32). Genes: cofG (AUR66_08550, A0A0W1SV98)
  5-amino-5-(4-hydroxybenzyl)-6-(D-ribitylimino)-5,6-dihydrouracil + S-adenosyl-L-methionine = 7,8-didemethyl-8-hydroxy-5-deazariboflavin + 5'-deoxyadenosine + L-methionine + NH4(+) + H(+) [RHEA:55204]
